One subsystem of EMBL GEMs Thiomicrospira pelophila DSM 1534, a genome-scale metabolic model of Thiomicrospira pelophila DSM 1534: 3 reactions.
The model file names no subsystems; reactions are grouped by the subsystem or pathway that their identifiers have in BiGG, VMH, KEGG or MetaCyc, so a group may be only a fragment of its pathway.

1. FORAMD, EC 3.5.1.49
   H2O + Formamide -> Formate + Ammonium  (cytosol)

2. Inositol catabolic reactions  lumped
   ATP + 2-Inosose -> ADP + Dihydroxyacetone phosphate + 2 H+ + Malonate semialdehyde  (cytosol)

3. Methyl cis aconitase
   2-Methylcitrate <-> Methylisocitrate  (cytosol)

Subsystem: Carbohydrates and related molecules